Pathway: Pentose and glucuronate interconversions - Staphylococcus shinii
KEGG pathway spsd00040
Organism: Staphylococcus shinii (Prokaryotes > Bacteria > Bacilli > Staphylococcus)
Projected from a reference pathway through KEGG orthologs, so not all of it need apply to this organism.
Only part of this genome's gene assignments is listed here.
Class: Metabolism > Carbohydrate metabolism

## Reactions
* beta-D-Glucuronoside => D-Glucuronate. H2O + beta-D-Glucuronoside <=> D-Glucuronate + Alcohol (R01478, EC 3.2.1.31). Catalysed by beta-glucuronidase: uidA (JMB28_02700).
* Xylitol <=> D-Xylulose. Xylitol + NAD+ <=> D-Xylulose + NADH + H+ (R01896, EC 1.1.1.14). Catalysed by L-iditol 2-dehydrogenase: JMB28_00980, JMB28_00990.
* D-Xylulose <=> D-Xylulose 5-phosphate. ATP + D-Xylulose <=> ADP + D-Xylulose 5-phosphate (R01639, EC 2.7.1.17). Catalysed by xylulokinase: xylB (JMB28_01200), xylB (JMB28_01245).
* D-Glucose 1-phosphate => UDP-glucose. UTP + D-Glucose 1-phosphate <=> Diphosphate + UDP-glucose (R00289, EC 2.7.7.9). Catalysed by UTP--glucose-1-phosphate uridylyltransferase: galU (JMB28_10905).
* D-Glucuronate <=> D-Fructuronate (R01482, EC 5.3.1.12). Catalysed by glucuronate isomerase: uxaC (JMB28_02725), uxaC (JMB28_11835).
* D-Mannonate <=> 2-Dehydro-3-deoxy-D-gluconate. D-Mannonate <=> 2-Dehydro-3-deoxy-D-gluconate + H2O (R05606, EC 4.2.1.8). Catalysed by mannonate dehydratase: uxuA (JMB28_02730), JMB28_11830.
* D-Galacturonate <=> D-Tagaturonate (R01983, EC 5.3.1.12). Catalysed by glucuronate isomerase: uxaC.
* L-Xylulose <=> L-Xylulose 1-phosphate. ATP + L-Xylulose <=> ADP + L-Xylulose 1-phosphate (R01902, EC 2.7.1.5). Catalysed by rhamnulokinase: JMB28_00655.
* L-Xylulose 1-phosphate <=> Glycerone phosphate + Glycolaldehyde (R01785, EC 4.1.2.19). Catalysed by rhamnulose-1-phosphate aldolase: rhaD (JMB28_00665).
* D-Xylose <=> D-Xylulose (R01432, EC 5.3.1.5). Catalysed by xylose isomerase: xylA (JMB28_01205).
* D-Ribulose 5-phosphate <=> D-Xylulose 5-phosphate (R01529, EC 5.1.3.1). Catalysed by ribulose-phosphate 3-epimerase: JMB28_08645.
* D-Ribitol 5-phosphate <=> D-Ribulose 5-phosphate. D-Ribitol 5-phosphate + NADP+ <=> D-Ribulose 5-phosphate + NADPH + H+ (R01525, EC 1.1.1.405). Catalysed by ribitol-5-phosphate 2-dehydrogenase (NADP+): JMB28_02425, JMB28_11805, JMB28_13570.
* D-Ribulose <=> D-Ribulose 5-phosphate. ATP + D-Ribulose <=> ADP + D-Ribulose 5-phosphate (R01526, EC 2.7.1.16). Catalysed by L-ribulokinase: JMB28_03490, JMB28_11800.
* L-Arabinose <=> L-Ribulose (R01761, EC 5.3.1.4). Catalysed by L-arabinose isomerase: araA (JMB28_01125).
* L-Ribulose <=> L-Ribulose 5-phosphate. ATP + L-Ribulose <=> ADP + L-Ribulose 5-phosphate (R02439, EC 2.7.1.16). Catalysed by L-ribulokinase: JMB28_03490, JMB28_11800.
* L-Ribulose 5-phosphate <=> D-Xylulose 5-phosphate (R05850, EC 5.1.3.4). Catalysed by L-ribulose-5-phosphate 4-epimerase: JMB28_01120.
* D-Ribitol 5-phosphate <=> CDP-ribitol. CTP + D-Ribitol 5-phosphate <=> Diphosphate + CDP-ribitol (R02921, EC 2.7.7.40). Catalysed by D-ribitol-5-phosphate cytidylyltransferase: JMB28_02420, JMB28_13575.
